Coenzyme metabolism > chlorophyll metabolism > chlorophyll biosynthesis
Sequoiadendron giganteum, MapMan bin assignment (PLAZA 5.0)

Identifier: 7.13.1
Parent bin: Coenzyme metabolism > chlorophyll metabolism
Child terms with annotated genes: Coenzyme metabolism > chlorophyll metabolism > chlorophyll biosynthesis > magnesium-chelatase complex (3); Coenzyme metabolism > chlorophyll metabolism > chlorophyll biosynthesis > Mg-protoporphyrin IX O-methyltransferase (CHLM) (1); Coenzyme metabolism > chlorophyll metabolism > chlorophyll biosynthesis > Mg-protoporphyrin IX monomethylester cyclase complex (2); Coenzyme metabolism > chlorophyll metabolism > chlorophyll biosynthesis > protochlorophyllide oxidoreductase (POR) activities (16); Coenzyme metabolism > chlorophyll metabolism > chlorophyll biosynthesis > chlorophyll synthase (CHLG) (1); Coenzyme metabolism > chlorophyll metabolism > chlorophyll biosynthesis > chlorophyllide a oxygenase (CAO) (2); Coenzyme metabolism > chlorophyll metabolism > chlorophyll biosynthesis > divinyl chlorophyllide-a 8-vinyl-reductase (DVR) (1); Coenzyme metabolism > chlorophyll metabolism > chlorophyll biosynthesis > de novo phytyl-diphosphate biosynthesis (1)

Coenzyme metabolism > chlorophyll metabolism > chlorophyll biosynthesis > magnesium-chelatase complex (3):
SEGI_14472, SEGI_22632, SEGI_36451

Coenzyme metabolism > chlorophyll metabolism > chlorophyll biosynthesis > Mg-protoporphyrin IX O-methyltransferase (CHLM) (1):
SEGI_33809

Coenzyme metabolism > chlorophyll metabolism > chlorophyll biosynthesis > Mg-protoporphyrin IX monomethylester cyclase complex (2):
SEGI_29193, SEGI_40201

Coenzyme metabolism > chlorophyll metabolism > chlorophyll biosynthesis > protochlorophyllide oxidoreductase (POR) activities (16):
SEGI_00830, SEGI_24623, SEGI_03824, SEGI_12194, SEGI_37688, SEGI_36485, SEGI_24057, SEGI_38535, SEGI_32742, SEGI_40005, SEGI_01267, SEGI_20028, SEGI_32767, SEGI_12770, SEGI_29631, SEGI_37680

Coenzyme metabolism > chlorophyll metabolism > chlorophyll biosynthesis > chlorophyll synthase (CHLG) (1):
SEGI_30165

Coenzyme metabolism > chlorophyll metabolism > chlorophyll biosynthesis > chlorophyllide a oxygenase (CAO) (2):
SEGI_00888, SEGI_36005

Coenzyme metabolism > chlorophyll metabolism > chlorophyll biosynthesis > divinyl chlorophyllide-a 8-vinyl-reductase (DVR) (1):
SEGI_20295

Coenzyme metabolism > chlorophyll metabolism > chlorophyll biosynthesis > de novo phytyl-diphosphate biosynthesis (1):
SEGI_11298
